N(7)-methylguanine-tRNA biosynthesis in Trypanosoma rangeli

Class: tRNA modification. Proteins placed by automatic annotation (unreviewed entries).

Member: tRNA (guanine(46)-N(7))-methyltransferase (EC 2.1.1.33). Genes: TraAM80_07365 (A0A422N5W0)
  guanosine(46) in tRNA + S-adenosyl-L-methionine = N(7)-methylguanosine(46) in tRNA + S-adenosyl-L-homocysteine [RHEA:42708]
